Tricarboxylic acid cycle in Mycolicibacterium doricum

Class: Carbohydrate metabolism. Proteins placed by automatic annotation (unreviewed entries).

Sub-pathway: succinyl-CoA from 2-oxoglutarate (dehydrogenase route)
Step 1 of 1: dihydrolipoyllysine-residue succinyltransferase (EC 2.3.1.61); oxoglutarate dehydrogenase (succinyl-transferring) (EC 1.2.4.2); 2-hydroxy-3-oxoadipate synthase (EC 2.2.1.5); 2-oxoglutarate decarboxylase (EC 4.1.1.71). Genes: kgd (AWC01_06540, A0A1X1TF36)
  N(6)-[(R)-dihydrolipoyl]-L-lysyl-[protein] + succinyl-CoA = N(6)-[(R)-S(8)-succinyldihydrolipoyl]-L-lysyl-[protein] + CoA [RHEA:15213]
  N(6)-[(R)-lipoyl]-L-lysyl-[protein] + 2-oxoglutarate + H(+) = N(6)-[(R)-S(8)-succinyldihydrolipoyl]-L-lysyl-[protein] + CO2 [RHEA:12188]
  glyoxylate + 2-oxoglutarate + H(+) = 2-hydroxy-3-oxoadipate + CO2 [RHEA:14341]
  2-oxoglutarate + H(+) = succinate semialdehyde + CO2 [RHEA:10524]

Sub-pathway: succinate from succinyl-CoA (ligase route)
Step 1 of 1: succinate--CoA ligase (ADP-forming) (EC 6.2.1.5); succinate--CoA ligase (GDP-forming) (EC 6.2.1.4). Genes: sucC (AWC01_02940, A0A1X1TJD3), sucD (AWC01_02945, A0A1X1TJJ3)
  succinate + ATP + CoA = succinyl-CoA + ADP + phosphate [RHEA:17661]
  GTP + succinate + CoA = succinyl-CoA + GDP + phosphate [RHEA:22120]

Sub-pathway: fumarate from succinate (eukaryal route)
Step 1 of 1: succinate dehydrogenase (EC 1.3.5.1). Genes: AWC01_01145 (A0A1X1TM63)
  a quinone + succinate = fumarate + a quinol [RHEA:40523]

Sub-pathway: (S)-malate from fumarate
Step 1 of 1: fumarate hydratase (EC 4.2.1.2). Genes: aspA (AWC01_13305, A0A1X1T3R8)
  (S)-malate = fumarate + H2O [RHEA:12460]

Sub-pathway: oxaloacetate from (S)-malate (quinone route)
Step 1 of 1: malate dehydrogenase (quinone) (EC 1.1.5.4). Genes: mqo (AWC01_11610, A0A1X1T800)
  (S)-malate + a quinone = a quinol + oxaloacetate [RHEA:46012]

Sub-pathway: isocitrate from oxaloacetate
Step 1 of 2: citrate synthase (unknown stereospecificity) (EC 2.3.3.16); citrate (Si)-synthase (EC 2.3.3.1). Genes: gltA (AWC01_17360, A0A1X1SY77)
  oxaloacetate + acetyl-CoA + H2O = citrate + CoA + H(+) [RHEA:16845]
Step 2 of 2: aconitate hydratase (EC 4.2.1.3); 2-methylisocitrate dehydratase (EC 4.2.1.99). Genes: acnA (AWC01_12895, A0A1X1T4I5)
  citrate = D-threo-isocitrate [RHEA:10336]
  (2S,3R)-3-hydroxybutane-1,2,3-tricarboxylate = 2-methyl-cis-aconitate + H2O [RHEA:17941]

Not placed at a step:
Other members. Genes: AWC01_17345 (A0A1X1SY78)
